One subsystem of AGORA2 Staphylococcus vitulinus F1028, a genome-scale metabolic model of Staphylococcus vitulinus F1028, version 2.01: 3 reactions and 1 gene.

1. salicylate,NADH:oxygen oxidoreductase, EC 1.14.13.1
   4-Hydroxymethylsalicylate + 2 H+ + NADH + O2 => 4-Hydroxymethylcatechol + CO2 + H2O + NAD+  (cytosol)
   Genes: g.25042.CDS.1102

2. salicylate,NADH:oxygen oxidoreductase, EC 1.14.13.1
   2 H+ + m-Cresotic acid + NADH + O2 => 4-Methylcatechol + CO2 + H2O + NAD+  (cytosol)
   Genes: g.25042.CDS.1102

3. salicylate,NADH:oxygen oxidoreductase, EC 1.14.13.1
   3-Methylsalicylate + 2 H+ + NADH + O2 => 3-Methylcatechol + CO2 + H2O + NAD+  (cytosol)
   Genes: g.25042.CDS.1102

Subsystem: Naphthalene degradation